L-threonine biosynthesis in Blautia faecicola

Class: Amino-acid biosynthesis. Proteins placed by automatic annotation (unreviewed entries).

Sub-pathway: L-threonine from L-aspartate
Step 1 of 5: aspartate kinase (EC 2.7.2.4). Genes: ETP43_08810 (A0A4Q1RHZ7), ETP43_13530 (A0A4V1NS59)
  L-aspartate + ATP = 4-phospho-L-aspartate + ADP [RHEA:23776]
Step 3 of 5: homoserine dehydrogenase (EC 1.1.1.3). Genes: ETP43_06135 (A0A4Q1RGQ5), ETP43_13535 (A0A4Q1RK21)
  L-homoserine + NADP(+) = L-aspartate 4-semialdehyde + NADPH + H(+) [RHEA:15761]
